Organism: Thalassolituus oleivorans MIL-1. Proteins placed by automatic annotation (unreviewed entries).

Sub-pathway: UDP-alpha-D-glucuronate from UDP-alpha-D-glucose
Step 1 of 1: UDP-glucose 6-dehydrogenase (EC 1.1.1.22). Genes: TOL_1764 (M5DRP3), TOL_2538 (M5DU45)
  UDP-alpha-D-glucose + 2 NAD(+) + H2O = UDP-alpha-D-glucuronate + 2 NADH + 3 H(+) [RHEA:23596]

Pathway: UDP-alpha-D-glucuronate biosynthesis (nucleotide-sugar biosynthesis) in Thalassolituus oleivorans MIL-1.
